MapMan bin: External stimuli response > temperature > sensing and signalling > temperature sensor protein (CNGC2)
Species: Solanum tuberosum
Database: MapMan bin assignment (PLAZA 5.0)
Identifier: 26.4.1.1
Parent bin: External stimuli response > temperature > sensing and signalling

Genes assigned to this bin (1):
- LOC102595037 (cyclic nucleotide-gated ion channel 2)
